MapMan bin: Protein modification > phosphorylation > CMGC protein kinase superfamily > protein kinase (MAPK)
Species: Oropetium thomaeum
Database: MapMan bin assignment (PLAZA 5.0)
Identifier: 18.4.3.6
Parent bin: Protein modification > phosphorylation > CMGC protein kinase superfamily

Genes assigned to this bin (16):
Ot_Chr4_gn35071 Ot_Chr2_g16272 Ot_Chr1_g14349 Ot_Chr1_g21697 Ot_Chr10_gn30076 Ot_Chr1_g14298 Ot_Chr5_g03747 Ot_Chr5_gn36092 Ot_Chr2_g16329 Ot_Chr3_g11863 Ot_Chr3_g11809 Ot_Chr9_gn39576 Ot_Chr5_g27088 Ot_Chr5_g03790 Ot_Chr3_g11687 Ot_Chr2_g06267
